Pathway: Tyrosine metabolism - Neoasaia chiangmaiensis
KEGG pathway nch00350
Organism: Neoasaia chiangmaiensis (Prokaryotes > Bacteria > Alphaproteobacteria > Neoasaia)
Projected from a reference pathway through KEGG orthologs, so not all of it need apply to this organism.
Class: Metabolism > Amino acid metabolism

Reactions
  L-Tyrosine <=> 3-(4-Hydroxyphenyl)pyruvate. L-Tyrosine + 2-Oxoglutarate <=> 3-(4-Hydroxyphenyl)pyruvate + L-Glutamate (R00734, EC 2.6.1.1, 2.6.1.9). Catalysed by aspartate aminotransferase: A0U93_13620, A0U93_13625; histidinol-phosphate aminotransferase: A0U93_04860, A0U93_06465, A0U93_11920.
  3,4-Dihydroxy-L-phenylalanine => Dopamine. 3,4-Dihydroxy-L-phenylalanine <=> Dopamine + CO2 (R02080, EC 4.1.1.28). Catalysed by aromatic-L-amino-acid/L-tryptophan decarboxylase: A0U93_03060.
  L-Tyrosine => Tyramine. L-Tyrosine <=> Tyramine + CO2 (R00736, EC 4.1.1.28). Catalysed by aromatic-L-amino-acid/L-tryptophan decarboxylase: A0U93_03060.
  Succinate semialdehyde => Succinate. Succinate semialdehyde + NAD+ + H2O <=> Succinate + NADH + H+ (R00713, EC 1.2.1.16). Catalysed by succinate-semialdehyde dehydrogenase / glutarate-semialdehyde dehydrogenase: A0U93_00915, A0U93_15415, A0U93_15720.
  Succinate semialdehyde => Succinate. Succinate semialdehyde + NADP+ + H2O <=> Succinate + NADPH + H+ (R00714, EC 1.2.1.16, 1.2.1.79). Catalysed by succinate-semialdehyde dehydrogenase / glutarate-semialdehyde dehydrogenase: A0U93_00915, A0U93_15415, A0U93_15720.
  3,4-Dihydroxyphenylethyleneglycol <=> 3,4-Dihydroxymandelaldehyde. 3,4-Dihydroxyphenylethyleneglycol + NAD+ <=> 3,4-Dihydroxymandelaldehyde + NADH + H+ (R04880, EC 1.1.1.1). Catalysed by S-(hydroxymethyl)glutathione dehydrogenase / alcohol dehydrogenase: A0U93_03985; alcohol dehydrogenase, propanol-preferring: A0U93_07480.
